# Teichoic acid biosynthesis - Mycobacterium orygis
KEGG pathway mory00552
Organism: Mycobacterium orygis (Prokaryotes > Bacteria > Actinomycetota > Mycobacterium)
The steps and any description are KEGG's general ones. This genome's genes are matched to them by orthology.
Class: Metabolism > Glycan biosynthesis and metabolism

Teichoic acids (TAs) are a class of cell surface glycopolymers found in the cell wall of Gram-positive bacteria. They are anionic polymers consisting of glycerol phosphate (GroP) or ribitol phosphate (RboP) repeat units linked by phosphodiester bonds. There are two types of teichoic acids: wall teichoic acid (WTA), which is attached to peptidoglycan by a disaccharide linkage unit, and lipoteichoic acid (LTA), which is attached to the plasma membrane by the Glc-DAG anchor. The repat units of both WTA and LTA may further be modified by glycosyl residues and/or D-alanine esters, generating structural variations.

## Reactions
  di-trans,poly-cis-Undecaprenyl diphosphate => di-trans,poly-cis-Undecaprenyl phosphate. di-trans,poly-cis-Undecaprenyl diphosphate + H2O <=> di-trans,poly-cis-Undecaprenyl phosphate + Orthophosphate (R05627, EC 3.6.1.27). Catalysed by undecaprenyl-diphosphatase: MO_002236.
  UDP-N-acetyl-D-glucosamine + di-trans,poly-cis-Undecaprenyl phosphate => N-Acetyl-alpha-D-glucosaminyl-diphospho-ditrans,octacis-undecaprenol. UDP-N-acetyl-D-glucosamine + di-trans,poly-cis-Undecaprenyl phosphate <=> N-Acetyl-alpha-D-glucosaminyl-diphospho-ditrans,octacis-undecaprenol + UMP (R12859, EC 2.7.8.33). Catalysed by UDP-GlcNAc:undecaprenyl-phosphate/decaprenyl-phosphate GlcNAc-1-phosphate transferase: rfe (MO_001397).

## Compounds on the reference map, across all species
UDP-N-acetyl-alpha-D-glucosamine; Choline; D-Alanine; CDP-choline; Phosphatidylglycerol; CDP-glycerol; Choline phosphate; 1,2-Diacyl-sn-glycerol; CDP-ribitol; di-trans,poly-cis-Undecaprenyl diphosphate; UDP-2-acetamido-4-dehydro-2,6-dideoxyglucose; di-trans,poly-cis-Undecaprenyl phosphate; N-Acetyl-beta-D-mannosaminyl-(1->4)-N-acetyl-alpha-D-glucosaminyl-diphospho-ditrans,octacis-undecaprenol; UDP-D-glucose; UDP-D-galactose; UDP-N-acetyl-D-glucosamine; UDP-N-acetyl-D-galactosamine; UDP-N-acetyl-D-mannosamine; beta-GlcNAc-P-undecaprenol; N-Acetyl-alpha-D-glucosaminyl-diphospho-ditrans,octacis-undecaprenol; 4-O-[(2R)-1-Glycerophospho]-N-acetyl-beta-D-mannosaminyl-(1->4)-N-acetyl-alpha-D-glucosaminyl-diphospho-ditrans,octacis-undecaprenol; PolyGroP-WTA; alpha-Glycosylated WTA; Und-PP-GlcNAc-ManNAc-GroP-RboP; PolyRboP-WTA; beta-Glycosylated WTA; (Ala)1 (Glc)1 (GlcNAc)1 (Gro)1 (ManNAc)1 (Rib-ol)2 (*)1 (P)3 (PP-Und)1; (GlcNAc)1 (Gro)2 (ManNAc)1 (P)2 (PP-Und)1; (GlcNAc)1 (Gro)2 (ManNAc)1 (Rib-ol)1 (*)1 (P)3 (PP-Und)1; alpha-O-GlcNAcylated WTA; (Ala)1 (GlcNAc)2 (Gro)2 (ManNAc)1 (Rib-ol)1 (*)1 (P)3 (PP-Und)1; beta-O-GlcNAcylated WTA; (Ala)1 (GlcNAc)2 (Gro)2 (ManNAc)1 (Rib-ol)1 (*)1 (P)3 (PP-Und)1; (GlcNAc)2 (Gro)2 (ManNAc)1 (Rib-ol)1 (*)1 (P)3 (PP-Und)1; (Ala)1 (GlcNAc)2 (Gro)2 (ManNAc)1 (Rib-ol)1 (*)1 (P)3 (PP-Und)1; (Ala)1 (Glc)1 (GlcNAc)1 (Gro)2 (ManNAc)1 (*)1 (P)2 (PP-Und)1; beta-Glc-DAG; Glc2-DAG; GroP-Glc2DAG; Polyglycerolphosphate lipoteichoic acid; (DAG)1 (Glc)2 (GlcNAc)1 (Gro)2 (*)1 (P)2; (Ala)1 (DAG)1 (Glc)2 (GlcNAc)1 (Gro)2 (*)1 (P)2; alpha-Glc-DAG; GalGlc-DAG; GroP-Gal-Glc-DAG; Polyglycerolphosphate lipoteichoic acid; Und-P-Gal; (DAG)1 (Gal)2 (Glc)1 (Gro)2 (*)1 (P)2; (Ala)1 (DAG)1 (Gal)2 (Glc)1 (Gro)2 (*)1 (P)2; UDP-AATGal; (FucNAc4N)1 (PP-Und)1; (FucNAc4N)1 (Glc)1 (PP-Und)1; (FucNAc4N)1 (Glc)1 (Rib-ol)1 (P)1 (PP-Und)1; (FucNAc4N)1 (GalNAc)1 (Glc)1 (Rib-ol)1 (P)1 (PP-Und)1; (FucNAc4N)1 (GalNAc)2 (Glc)1 (Rib-ol)1 (P)1 (PP-Und)1; (Cho)1 (FucNAc4N)1 (GalNAc)2 (Glc)1 (Rib-ol)1 (P)2 (PP-Und)1; (Cho)2 (FucNAc4N)1 (GalNAc)2 (Glc)1 (Rib-ol)1 (P)3 (PP-Und)1; (Cho)4 (FucNAc4N)2 (GalNAc)4 (Glc)2 (Rib-ol)2 (*)1 (P)6 (PP-Und)1; (Cho)4 (DAG)1 (FucNAc4N)2 (GalNAc)4 (Glc)3 (Rib-ol)2 (*)1 (P)6

## Related pathways
  Glycerolipid metabolism; Terpenoid backbone biosynthesis
